Hexose metabolism in Colobus angolensis palliatus

Class: Carbohydrate metabolism. Proteins placed by automatic annotation (unreviewed entries).

Member: aldose 1-epimerase (EC 5.1.3.3). Genes: ENSCANG00000033518.1 (A0A2K5IU16)
  alpha-D-glucose = beta-D-glucose [RHEA:10264]
  alpha-D-galactose = beta-D-galactose [RHEA:28675]
Member: hexokinase (EC 2.7.1.1); glucokinase (EC 2.7.1.2). Genes: ENSCANG00000032017.1 (A0A2K5IKL0), ENSCANG00000040910.1 (A0A2K5K040)
  D-glucose + ATP = D-glucose 6-phosphate + ADP + H(+) [RHEA:17825]
  a D-hexose + ATP = a D-hexose 6-phosphate + ADP + H(+) [RHEA:22740]
Member: hexokinase (EC 2.7.1.1); glucokinase (EC 2.7.1.2). Genes: ENSCANG00000033624.1 (A0A2K5IUM2), ENSCANG00000041729.1 (A0A2K5K4M7)
  D-glucose + ATP = D-glucose 6-phosphate + ADP + H(+) [RHEA:17825]
  a D-hexose + ATP = a D-hexose 6-phosphate + ADP + H(+) [RHEA:22740]
  D-fructose + ATP = D-fructose 6-phosphate + ADP + H(+) [RHEA:16125]
Member: hexokinase (EC 2.7.1.1); glucokinase (EC 2.7.1.2). Genes: ENSCANG00000013002.1 (A0A2K5HHU0)
  D-glucose + ATP = D-glucose 6-phosphate + ADP + H(+) [RHEA:17825]
  a D-hexose + ATP = a D-hexose 6-phosphate + ADP + H(+) [RHEA:22740]
  D-fructose + ATP = D-fructose 6-phosphate + ADP + H(+) [RHEA:16125]
  D-mannose + ATP = D-mannose 6-phosphate + ADP + H(+) [RHEA:11028]
